Organism: Pocillopora damicornis. Proteins placed by automatic annotation (unreviewed entries).

Other members. Genes: pdam_00016008 (A0A3M6UUK9), pdam_00004957 (A0A3M6UVF6)

Pathway: L-lysine degradation via saccharopine pathway (amino-acid degradation) in Pocillopora damicornis.
